DTTP biosynthesis in Candidatus Rickettsiella isopodorum

Class: Pyrimidine metabolism. Proteins placed by automatic annotation (unreviewed entries).

Member: thymidylate synthase (EC 2.1.1.45). Genes: thyA (A1D18_04475, A0A1J8P583)
  dUMP + (6R)-5,10-methylene-5,6,7,8-tetrahydrofolate = 7,8-dihydrofolate + dTMP [RHEA:12104]
